XMP biosynthesis via de novo pathway in Dacryopinax primogenitus

Class: Purine metabolism. Proteins placed by automatic annotation (unreviewed entries).

Sub-pathway: XMP from IMP
Step 1 of 1: IMP dehydrogenase (EC 1.1.1.205). Genes: DACRYDRAFT_19306 (M5GBW5)
  IMP + NAD(+) + H2O = XMP + NADH + H(+) [RHEA:11708]
